Arginine and proline metabolism in Prevotella shahii JCM 12083
Subsystem of AGORA2 Prevotella shahii JCM 12083, a genome-scale metabolic model of Prevotella shahii JCM 12083, version 2.01. It holds 14 reactions and 13 genes.
Reactions are grouped by the subsystem they have in other AGORA2 strains.

- 1-Pyrroline-4-hydroxy-2-carboxylate + H2O + H+ <-> 2,5-Dioxopentanoate + Ammonium in the cytoplasm. 1-Pyrroline-4-hydroxy-2-carboxylate aminohydrolase (decyclizing) (EC 3.5.4.22), encoded by g.242275.CDS.1451.
- 5-Deoxyadenosine + H2O -> 5-deoxyribose + Adenine in the cytoplasm. 5-deoxyadenosine nuclosidase, no gene assigned.
- N(2)-acetyl-L-ornithine + Carbamoyl phosphate -> N-Acetyl-L-citrulline + phosphate in the cytoplasm. N-acetylornithine carbamoyltransferase (EC 2.1.3.9), encoded by g.242275.CDS.529.
- L-arginine + H+ -> agmatinium(2+) + CO2 in the cytoplasm. arginine decarboxylase (EC 4.1.1.19), encoded by g.242275.CDS.1011.
- agmatinium(2+) + H2O -> N-Carbamoylputrescine + Ammonium in the cytoplasm. Agmantine deiminase (EC 3.5.3.12), encoded by g.242275.CDS.2537 or g.242275.CDS.2657.
- H2O + 2 H+ + N-Carbamoylputrescine -> CO2 + Ammonium + Putrescine in the cytoplasm. N-Carbamoylputrescine amidase (EC 3.5.1.53), encoded by g.242275.CDS.2679.
- 2-Oxoglutarate + erythro-4-hydroxy-L-glutamate(1-) -> 4-hydroxy-2-oxoglutarate(2-) + L-glutamate in the cytoplasm. L-Erythro-4-Hydroxyglutamate:2-Oxoglutarate Aminotransferase (EC 2.6.1.1), encoded by g.242275.CDS.1234 or g.242275.CDS.1217 or g.242275.CDS.832 or g.242275.CDS.2145.
- gamma-glutamyl-gamma-butyraldehyde + H2O + NADP+ <-> gamma-glutamyl-gamma aminobutyric acid + 2 H+ + NADPH in the cytoplasm. gamma-glutamyl-gamma aminobutyric acid dehydrogenase (EC 1.2.1.-), encoded by g.242275.CDS.512.
- gamma-glutamyl-gamma-butyraldehyde + H2O + NAD+ <-> gamma-glutamyl-gamma aminobutyric acid + 2 H+ + NADH in the cytoplasm. Gamma-glutamyl-gamma aminobutyric acid dehydrogenase, NAD (EC 1.2.1.-), encoded by g.242275.CDS.512.
- 5-Methylthioadenosine + H2O -> 5-Methylthio-D-ribose + Adenine in the cytoplasm. methylthioadenosine nucleosidase (EC 3.2.2.16), encoded by g.242275.CDS.1286 and g.242275.CDS.1286.
- Acetyl-CoA + Spermidine -> N(1)-acetylspermidinium(2+) + CoA + H+ in the cytoplasm. Spermidine acetyltransferase (EC 2.3.1.57), encoded by g.242275.CDS.355.
- Acetyl-CoA + Spermidine -> CoA + H+ + N(8)-acetylspermidinium(2+) in the cytoplasm. Spermidine acetyltransferase (N8) (EC 2.3.1.57, 2.6.1.29), encoded by g.242275.CDS.355.
- H2O + N-succinyl-L-citrulline -> L-citrulline + H+ + Succinate in the cytoplasm. N-succinyl-L-citrulline desuccinylase (spontaneous), no gene assigned.
- Ornithine + Succinate -> H2O + N2-Succinyl-L-ornithine in the cytoplasm. putative succinylornthine synthesis (hypothetical reaction), no gene assigned.